EMBL GEMs Pseudonocardia spinosispora DSM 44797: Amino acids and related molecules
Organism: Pseudonocardia spinosispora DSM 44797
11 reactions and 10 genes.
The model file names no subsystems; reactions are grouped by the subsystem or pathway that their identifiers have in BiGG, VMH, KEGG or MetaCyc, so a group may be only a fragment of its pathway.

1. Acetylornithine deacetylase (ACODA_1), EC 3.5.1.14, 3.5.1.16
   N2-Acetyl-L-ornithine + H2O → Acetate + L Ornithine  (cytosol)
   Genes: WP_037076979.1

2. N6 acetyl LL 2 6 diaminoheptanedioate amidohydrolase (ADPDA)
   H2O + N6 Acetyl LL 2 6 diaminopimelate ⇌ LL-2,6-Diaminoheptanedioate + Acetate  (cytosol)
   Genes: WP_028934653.1

3. Ornithine transaminase (ORNTA_1), EC 2.6.1.13
   2-Oxoglutarate + L Ornithine → L-Glutamate + L-Glutamate 5-semialdehyde  (cytosol)
   Genes: WP_051342516.1

4. Acetyl L L diaminopimelate aminotransferase (APTA1i)
   L-Glutamate + N Acetyl L 2 amino 6 oxopimelate → 2-Oxoglutarate + N6 Acetyl LL 2 6 diaminopimelate  (cytosol)
   Genes: WP_084216589.1

5. Histidinol phosphate transaminase (HSTPTr), EC 2.6.1.9
   L-Glutamate + 3-(Imidazol-4-yl)-2-oxopropyl phosphate → 2-Oxoglutarate + H+ + L-Histidinol phosphate  (cytosol)
   Genes: WP_051342285.1

6. Tetrahydrodipicolinate acetyltransferase (APATi), EC 2.3.1.-, 2.3.1.89
   Acetyl-CoA + H2O + 2,3,4,5-Tetrahydrodipicolinate → CoA + N Acetyl L 2 amino 6 oxopimelate  (cytosol)

7. Dihydroxy acid dehydratase  2 3 dihydroxy 3 methylpentanoate (DHAD3)
   (R)-2,3-Dihydroxy-3-methylpentanoate → H2O + R 2 Oxo 3 methylpentanoate  (cytosol)
   Genes: WP_028937037.1

8. Isoleucine dehydrogenase (ILEDHr), EC 1.4.1.20, 1.4.1.9
   H2O + L-Isoleucine + NAD+ ⇌ H+ + NADH + Ammonium + R 2 Oxo 3 methylpentanoate  (cytosol)
   Genes: WP_051342211.1

9. Gamma glutamyltransferase (GGTAe2), EC 3.4.19, 3.4.19.13
   Reduced glutathione + H2O ⇌ Cys-Gly + L-Glutamate  (extracellular space)
   Genes: WP_028934022.1

10. Imidazolonepropionase (IZPN_1), EC 3.5.2, 3.5.2.7
   H2O + 4-Imidazolone-5-propanoate → N-Formimidoyl-L-glutamate  (cytosol)
   Genes: WP_028936758.1

11. Tryptophanase  L cysteine (TRPAS1), EC 4.4.1.1, 4.4.1.28, 4.4.1.8
   L-Cysteine + H2O → H+ + Hydrogen sulfide + Ammonium + Pyruvate  (cytosol)
   Genes: WP_028932518.1